Organism: Brachybacterium alimentarium. Proteins placed by automatic annotation (unreviewed entries).

Other members. Genes: pafA (CIK66_15645, A0A2A3YFP2)

Pathway: protein pupylation (protein modification) in Brachybacterium alimentarium.
